Organism: Avicennia marina
Source: MapMan bin assignment (PLAZA 5.0)

Genes assigned to this bin (2):
- MSTRG.12985
- MSTRG.14441

MapMan bin: Amino acid metabolism > biosynthesis > glutamate family > histidine > imidazoleglycerol-phosphate synthase
Identifier: 4.1.1.2.5
Parent bin: Amino acid metabolism > biosynthesis > glutamate family > histidine
